FMN biosynthesis in Halarcobacter mediterraneus

Class: Cofactor biosynthesis. Proteins placed by automatic annotation (unreviewed entries).

Sub-pathway: FMN from riboflavin (ATP route)
Step 1 of 1: riboflavin kinase (EC 2.7.1.26); FAD synthase (EC 2.7.7.2). Genes: CP965_10605 (A0A4Q1AS21)
  riboflavin + ATP = FMN + ADP + H(+) [RHEA:14357]
  FMN + ATP + H(+) = FAD + diphosphate [RHEA:17237]
